Clusters of the STRING functional association network
Organism: Oryza punctata

Ethylene-insensitive protein 2, and Ethylene insensitive 3: A0A0E0KHV6, A0A0E0LDB8, A0A0E0LHA8, A0A0E0LPX8, A0A0E0LWQ3, A0A0E0M2T0
Ethylene-responsive transcription factor: A0A0E0JNS3, A0A0E0K338, A0A0E0KD58, A0A0E0KLW4, A0A0E0L5S4
Mixed, incl. Glycosyltransferase BC10-like, and Glycosyltransferase-like KOBITO 1: A0A0E0JDQ9, A0A0E0JG14, A0A0E0JL97, A0A0E0JRQ0, A0A0E0JRR0, A0A0E0KC58, A0A0E0KIL7, A0A0E0KNK3, A0A0E0KY13, A0A0E0KZ95, A0A0E0L2U2, A0A0E0LGK7, A0A0E0LKE0, A0A0E0LKG5, A0A0E0LN28, A0A0E0LPB7, A0A0E0LPN1, A0A0E0LQI4, A0A0E0LV72, A0A0E0LZ88, A0A0E0MAE7, A0A0E0MBB2, A0A0E0MMI4, A0A0E0MQ07
Mixed, incl. Glycosyltransferase BC10-like, and Glycosyltransferase-like KOBITO 1: A0A0E0JDQ9, A0A0E0JG14, A0A0E0JL97, A0A0E0JRR0, A0A0E0KC58, A0A0E0KIL7, A0A0E0KNK3, A0A0E0L2U2, A0A0E0LGK7, A0A0E0LKE0, A0A0E0LN28, A0A0E0LPB7, A0A0E0LV72, A0A0E0LZ88, A0A0E0MAE7, A0A0E0MBB2, A0A0E0MQ07
Mixed, incl. Glycosyltransferase-like KOBITO 1, and Glycosyltransferase BC10-like: A0A0E0JG14, A0A0E0KC58, A0A0E0KIL7, A0A0E0KNK3, A0A0E0LGK7, A0A0E0LKE0, A0A0E0LN28, A0A0E0LPB7, A0A0E0LZ88, A0A0E0MBB2, A0A0E0MQ07
Mixed, incl. NADH-ubiquinone reductase complex 1 MLRQ subunit, and Glycosyltransferase BC10-like: A0A0E0KC58, A0A0E0LKE0, A0A0E0LN28, A0A0E0LZ88, A0A0E0MQ07
PTBPH1/PTBPH2, RNA recognition motif 3, and Domain of unknown function DUF4094: A0A0E0JDQ9, A0A0E0JL97, A0A0E0JRR0, A0A0E0LV72, A0A0E0MAE7
Mixed, incl. Protein of unknown function, DUF573, and Potassium transport: A0A0E0JGG4, A0A0E0JHS9, A0A0E0KGT4, A0A0E0L968, A0A0E0M1V7
KSRP (KHSRP) binds and destabilizes mRNA: A0A0E0JF97, A0A0E0JIZ8, A0A0E0JXI7, A0A0E0K7P4, A0A0E0KRN6, A0A0E0LQI8, A0A0E0LVA0
cGMP binding, and Solute carrier family 35: A0A0E0JFF2, A0A0E0K641, A0A0E0L4L2, A0A0E0LSX6, A0A0E0MPK7
Mixed, incl. Src homology 3 domains, and Protein of unknown function DUF829, TMEM53: A0A0E0JNH3, A0A0E0JV74, A0A0E0KBQ2, A0A0E0LJA5, A0A0E0MGS2
Mixed, incl. Glucuronoxylan metabolic process, and Mucopolysaccharide metabolic process: A0A0E0JEA3, A0A0E0JMC6, A0A0E0JNP7, A0A0E0JNQ6, A0A0E0JT16, A0A0E0K7M5, A0A0E0KCB1, A0A0E0KE34, A0A0E0KEU3, A0A0E0KF25, A0A0E0KFN5, A0A0E0KM10, A0A0E0KW09, A0A0E0KXZ3, A0A0E0KZJ1, A0A0E0L5N3, A0A0E0L836, A0A0E0LAX9, A0A0E0LEP8, A0A0E0LEX3, A0A0E0LM79, A0A0E0LNY2, A0A0E0LQ65, A0A0E0LR83, A0A0E0M1C9, A0A0E0M6D6, A0A0E0M715, A0A0E0M8J2, A0A0E0MG22
Chondroitin sulfate/dermatan sulfate metabolism, and Cellulose biosynthesis: A0A0E0JEA3, A0A0E0JMC6, A0A0E0JNQ6, A0A0E0K7M5, A0A0E0KCB1, A0A0E0KE34, A0A0E0KF25, A0A0E0KM10, A0A0E0KXZ3, A0A0E0KZJ1, A0A0E0L5N3, A0A0E0L836, A0A0E0LAX9, A0A0E0LEP8, A0A0E0LEX3, A0A0E0LNY2, A0A0E0LQ65, A0A0E0LR83, A0A0E0M1C9, A0A0E0M8J2
Chondroitin sulfate/dermatan sulfate metabolism, and Galactosyltransferase: A0A0E0JEA3, A0A0E0JMC6, A0A0E0KE34, A0A0E0KM10, A0A0E0KZJ1, A0A0E0L5N3, A0A0E0L836, A0A0E0LEP8, A0A0E0LEX3, A0A0E0LNY2, A0A0E0LQ65
Chondroitin sulfate/dermatan sulfate metabolism: A0A0E0JMC6, A0A0E0KE34, A0A0E0L5N3, A0A0E0LEX3, A0A0E0LNY2, A0A0E0LQ65
Cellulose biosynthesis, and Glycosyltransferase family 43: A0A0E0JNQ6, A0A0E0KCB1, A0A0E0KF25, A0A0E0M1C9, A0A0E0M8J2
Mixed, incl. Plant myosin class VIII, motor domain, and Glycosyltransferase family 43: A0A0E0JNP7, A0A0E0KW09, A0A0E0LM79, A0A0E0M715, A0A0E0MG22
Mixed, incl. OST-HTH associated domain, and Photosystem I assembly: A0A0E0JM31, A0A0E0LMX7, A0A0E0LNU9, A0A0E0LR70, A0A0E0LU02
Mixed, incl. Mature ribosome assembly, and O-acetyltransferase activity: A0A0E0JUQ0, A0A0E0K1W9, A0A0E0KZ69, A0A0E0L967, A0A0E0LJQ4
Mostly uncharacterized, incl. In StAR and phosphatidylcholine transfer protein, and Zinc finger protein JAGGED/STAMENLESS 1-like: A0A0E0JDV3, A0A0E0JF50, A0A0E0JFS0, A0A0E0JH24, A0A0E0JIZ7, A0A0E0JL39, A0A0E0JN28, A0A0E0JPM0, A0A0E0JQG9, A0A0E0JVK6, A0A0E0JXR8, A0A0E0K184, A0A0E0K1V0, A0A0E0K293, A0A0E0K3J1, A0A0E0K3J2, A0A0E0K3Q6, A0A0E0K709, A0A0E0KAE3, A0A0E0KE11, A0A0E0KGP8, A0A0E0KH02, A0A0E0KII1, A0A0E0KIT5, A0A0E0KJG9, A0A0E0KJZ9, A0A0E0KLB6, A0A0E0KSW5, A0A0E0KTG6, A0A0E0KU37, A0A0E0KU85, A0A0E0KWP0, A0A0E0KY03, A0A0E0KZD8, A0A0E0L3G1, A0A0E0L4G0, A0A0E0L956, A0A0E0LDS8, A0A0E0LH95, A0A0E0LJK8, A0A0E0LKA5, A0A0E0LMV9, A0A0E0LP11, A0A0E0LRZ7, A0A0E0LV14, A0A0E0LW26, A0A0E0LYT3, A0A0E0M1I0, A0A0E0M1I2, A0A0E0M1J4, A0A0E0M1J5, A0A0E0M357, A0A0E0M3M5, A0A0E0MG51, A0A0E0MHX5, A0A0E0MHX6, A0A0E0MLY7
Mixed, incl. Homeobox-leucine zipper protein GLABRA2/ANL2/PDF2/ATML1-like, and Zinc finger protein JAGGED/STAMENLESS 1-like: A0A0E0JDV3, A0A0E0JFS0, A0A0E0JH24, A0A0E0JIZ7, A0A0E0JL39, A0A0E0JPM0, A0A0E0JQG9, A0A0E0K184, A0A0E0K1V0, A0A0E0K293, A0A0E0K3J1, A0A0E0K3J2, A0A0E0K3Q6, A0A0E0K709, A0A0E0KE11, A0A0E0KH02, A0A0E0KJZ9, A0A0E0KLB6, A0A0E0KSW5, A0A0E0KTG6, A0A0E0KU37, A0A0E0KU85, A0A0E0KWP0, A0A0E0KY03, A0A0E0KZD8, A0A0E0L3G1, A0A0E0L4G0, A0A0E0L956, A0A0E0LDS8, A0A0E0LH95, A0A0E0LJK8, A0A0E0LKA5, A0A0E0LMV9, A0A0E0LP11, A0A0E0LRZ7, A0A0E0LV14, A0A0E0LW26, A0A0E0LYT3, A0A0E0M1I0, A0A0E0M1I2, A0A0E0M1J4, A0A0E0M1J5, A0A0E0M3M5, A0A0E0MHX5, A0A0E0MHX6, A0A0E0MLY7
Mixed, incl. Zinc finger protein JAGGED/STAMENLESS 1-like, and Homeobox-leucine zipper protein GLABRA2/ANL2/PDF2/ATML1-like: A0A0E0JDV3, A0A0E0JFS0, A0A0E0JIZ7, A0A0E0JL39, A0A0E0JPM0, A0A0E0JQG9, A0A0E0K184, A0A0E0K1V0, A0A0E0K293, A0A0E0K3J2, A0A0E0K3Q6, A0A0E0K709, A0A0E0KE11, A0A0E0KH02, A0A0E0KJZ9, A0A0E0KLB6, A0A0E0KSW5, A0A0E0KTG6, A0A0E0KU37, A0A0E0KWP0, A0A0E0KY03, A0A0E0KZD8, A0A0E0L3G1, A0A0E0L4G0, A0A0E0LDS8, A0A0E0LH95, A0A0E0LKA5, A0A0E0LMV9, A0A0E0LP11, A0A0E0LRZ7, A0A0E0LV14, A0A0E0LW26, A0A0E0LYT3, A0A0E0M1I0, A0A0E0M1I2, A0A0E0M1J4, A0A0E0M1J5, A0A0E0M3M5, A0A0E0MHX5, A0A0E0MHX6, A0A0E0MLY7
Mixed, incl. Zinc finger protein JAGGED/STAMENLESS 1-like, and Non-membrane spanning protein tyrosine kinase activity: A0A0E0JDV3, A0A0E0JFS0, A0A0E0JIZ7, A0A0E0JL39, A0A0E0JPM0, A0A0E0JQG9, A0A0E0K184, A0A0E0K293, A0A0E0K3J2, A0A0E0K3Q6, A0A0E0K709, A0A0E0KE11, A0A0E0KH02, A0A0E0KJZ9, A0A0E0KLB6, A0A0E0KSW5, A0A0E0KWP0, A0A0E0KY03, A0A0E0KZD8, A0A0E0L3G1, A0A0E0L4G0, A0A0E0LDS8, A0A0E0LH95, A0A0E0LMV9, A0A0E0LP11, A0A0E0LRZ7, A0A0E0LV14, A0A0E0LW26, A0A0E0M1I0, A0A0E0M1I2, A0A0E0M1J4, A0A0E0M1J5, A0A0E0MHX5, A0A0E0MHX6, A0A0E0MLY7
Mostly uncharacterized, incl. Non-membrane spanning protein tyrosine kinase activity, and Homeobox-leucine zipper protein GLABRA2/ANL2/PDF2/ATML1-like: A0A0E0JDV3, A0A0E0JFS0, A0A0E0JIZ7, A0A0E0JPM0, A0A0E0K184, A0A0E0K293, A0A0E0K3J2, A0A0E0K3Q6, A0A0E0K709, A0A0E0KE11, A0A0E0KJZ9, A0A0E0KLB6, A0A0E0KWP0, A0A0E0KY03, A0A0E0KZD8, A0A0E0L3G1, A0A0E0L4G0, A0A0E0LP11, A0A0E0LRZ7, A0A0E0LV14, A0A0E0LW26, A0A0E0M1I0, A0A0E0M1I2, A0A0E0MHX5, A0A0E0MHX6, A0A0E0MLY7
Mixed, incl. Homeobox-leucine zipper protein GLABRA2/ANL2/PDF2/ATML1-like, and Response regulator receiver domain: A0A0E0JIZ7, A0A0E0JPM0, A0A0E0K184, A0A0E0K3J2, A0A0E0K709, A0A0E0KE11, A0A0E0KLB6, A0A0E0KWP0, A0A0E0KZD8, A0A0E0LRZ7, A0A0E0LW26, A0A0E0M1I0, A0A0E0MHX5, A0A0E0MLY7
Mixed, incl. Response regulator receiver domain, and Protein SENSITIVE TO PROTON RHIZOTOXICITY 1/2: A0A0E0JPM0, A0A0E0K184, A0A0E0KLB6, A0A0E0KWP0, A0A0E0LRZ7, A0A0E0LW26, A0A0E0MHX5
Mixed, incl. Ubiquinone biosynthesis protein Coq4, and Endosulphine: A0A0E0JIZ7, A0A0E0K709, A0A0E0KZD8, A0A0E0M1I0, A0A0E0MLY7
Mixed, incl. Calmodulin binding protein-like, N-terminal domain, and Peroxidase, active site: A0A0E0JFS0, A0A0E0L3G1, A0A0E0L4G0, A0A0E0LV14, A0A0E0MHX6
Mixed, incl. Domain of unknown function DUF569, and Receptor-like protein kinase ANXUR1-like: A0A0E0KID0, A0A0E0LGI1, A0A0E0MA46, A0A0E0MA63, A0A0E0MFX2
Mixed, incl. Protein of unknown function DUF2985, and Zinc finger protein JAGGED/STAMENLESS 1-like: A0A0E0JL39, A0A0E0JQG9, A0A0E0KH02, A0A0E0KSW5, A0A0E0LH95, A0A0E0M1J5
Mixed, incl. Cold-regulated 413 protein, and BZR family: A0A0E0JF50, A0A0E0JVK6, A0A0E0JXR8, A0A0E0KAE3, A0A0E0KII1, A0A0E0KJG9
Mixed, incl. Senescence regulator, and PAM2-containing protein CID1/CID2: A0A0E0JJH3, A0A0E0JM36, A0A0E0K2M8, A0A0E0K384, A0A0E0K4V7, A0A0E0K5K1, A0A0E0KFF3, A0A0E0LEU9, A0A0E0LLB2, A0A0E0M1X1, A0A0E0MNH0
Mixed, incl. PAM2-containing protein CID1/CID2, and Senescence regulator: A0A0E0K2M8, A0A0E0K5K1, A0A0E0KFF3, A0A0E0LLB2, A0A0E0M1X1, A0A0E0MNH0
Mixed, incl. protein-FAD linkage, and Seed maturation protein: A0A0E0JM93, A0A0E0KXQ7, A0A0E0L7B1, A0A0E0MGG2, A0A0E0MPT6
Mixed, incl. Protein of unknown function DUF594, and Receptor-like kinase WAK-like: A0A0E0JEE7, A0A0E0JZW1, A0A0E0KNX7, A0A0E0L748, A0A0E0LCI8
Mixed, incl. Protein of unknown function DUF1644, and Glycosyltransferase 61: A0A0E0JDD7, A0A0E0JET3, A0A0E0JIX5, A0A0E0JMB0, A0A0E0JQD2, A0A0E0JTS1, A0A0E0JZ98, A0A0E0JZA6, A0A0E0K1C9, A0A0E0K5Q7, A0A0E0K7U0, A0A0E0K8F7, A0A0E0KCG1, A0A0E0KCM9, A0A0E0KE22, A0A0E0KK89, A0A0E0KKH6, A0A0E0KM76, A0A0E0KQC5, A0A0E0KTD2, A0A0E0KXU2, A0A0E0L1G8, A0A0E0L239, A0A0E0L4B0, A0A0E0L4T2, A0A0E0L554, A0A0E0L828, A0A0E0L841, A0A0E0L9U1, A0A0E0LF12, A0A0E0LJR6, A0A0E0LLG9, A0A0E0LLH0, A0A0E0LN45, A0A0E0M304, A0A0E0M3K6, A0A0E0M4U2, A0A0E0M7M7, A0A0E0MGH0
Mixed, incl. Protein of unknown function DUF1644, and Senescence regulator: A0A0E0JET3, A0A0E0JIX5, A0A0E0JMB0, A0A0E0JQD2, A0A0E0JTS1, A0A0E0K1C9, A0A0E0K5Q7, A0A0E0K7U0, A0A0E0K8F7, A0A0E0KCG1, A0A0E0KCM9, A0A0E0KE22, A0A0E0KK89, A0A0E0KKH6, A0A0E0KM76, A0A0E0KQC5, A0A0E0KTD2, A0A0E0KXU2, A0A0E0L1G8, A0A0E0L239, A0A0E0L4B0, A0A0E0L4T2, A0A0E0L554, A0A0E0L828, A0A0E0L9U1, A0A0E0LF12, A0A0E0LJR6, A0A0E0LLG9, A0A0E0LN45, A0A0E0M304, A0A0E0M3K6, A0A0E0M4U2, A0A0E0M7M7, A0A0E0MGH0
Mostly uncharacterized, incl. Protein of unknown function (DUF1644), and TPX2, C-terminal: A0A0E0JET3, A0A0E0JMB0, A0A0E0JQD2, A0A0E0JTS1, A0A0E0K1C9, A0A0E0K8F7, A0A0E0KCG1, A0A0E0KCM9, A0A0E0KE22, A0A0E0KK89, A0A0E0KQC5, A0A0E0KTD2, A0A0E0L1G8, A0A0E0L239, A0A0E0L4B0, A0A0E0L4T2, A0A0E0L828, A0A0E0L9U1, A0A0E0LF12, A0A0E0LJR6, A0A0E0LLG9, A0A0E0LN45, A0A0E0M304, A0A0E0M4U2, A0A0E0M7M7, A0A0E0MGH0
Mixed, incl. Protein of unknown function (DUF1644), and BAH domain: A0A0E0JMB0, A0A0E0JQD2, A0A0E0K1C9, A0A0E0KCM9, A0A0E0KK89, A0A0E0KQC5, A0A0E0KTD2, A0A0E0L239, A0A0E0L4T2, A0A0E0LJR6, A0A0E0LLG9, A0A0E0LN45, A0A0E0M304, A0A0E0M4U2
Mixed, incl. Protein of unknown function (DUF1644), and Trihelix transcription factor ASIL1/2-like: A0A0E0JMB0, A0A0E0JQD2, A0A0E0K1C9, A0A0E0KQC5, A0A0E0L239, A0A0E0L4T2, A0A0E0LJR6
